Organism: Galdieria sulphuraria
Source: MapMan bin assignment (Mercator4 X4, Ensembl Plants 39)

Genes assigned to this bin (3):
- Gasu_20180 (phospholipid-translocating P-type ATPase)
- Gasu_07720 (phospholipid-translocating P-type ATPase)
- Gasu_01110 (phospholipid-translocating P-type ATPase)

MapMan bin: Lipid metabolism > lipid transport > phospholipid transverse translocation > ALA-ALIS flippase complex > ALA active component
Identifier: 5.8.5.1.1
Parent bin: Lipid metabolism > lipid transport > phospholipid transverse translocation > ALA-ALIS flippase complex
